Histidine metabolism - Thermotoga sp. RQ2
KEGG pathway trq00340
Organism: Thermotoga sp. RQ2 (Prokaryotes > Bacteria > Thermotogota > Thermotoga)
The steps and any description are KEGG's general ones. This genome's genes are matched to them by orthology.
Class: Metabolism > Amino acid metabolism

Histidine biosynthesis, PRPP => histidine (module M00026, complete in this genome):
(1) 5-Phospho-alpha-D-ribose 1-diphosphate <=> 1-(5-Phospho-D-ribosyl)-ATP. 1-(5-Phospho-D-ribosyl)-ATP + Diphosphate <=> ATP + 5-Phospho-alpha-D-ribose 1-diphosphate (R01071, EC 2.4.2.17). Catalysed by ATP phosphoribosyltransferase: TRQ2_1766.
(2) 1-(5-Phospho-D-ribosyl)-ATP => Phosphoribosyl-AMP. 1-(5-Phospho-D-ribosyl)-ATP + H2O <=> Phosphoribosyl-AMP + Diphosphate (R04035, EC 3.6.1.31). Catalysed by phosphoribosyl-AMP cyclohydrolase / phosphoribosyl-ATP pyrophosphohydrolase: TRQ2_1773.
(3) Phosphoribosyl-AMP => 5-(5-Phospho-D-ribosylaminoformimino)-1-(5-phosphoribosyl)-imidazole-4-carboxamide. Phosphoribosyl-AMP + H2O <=> 5-(5-Phospho-D-ribosylaminoformimino)-1-(5-phosphoribosyl)-imidazole-4-carboxamide (R04037, EC 3.5.4.19). Catalysed by phosphoribosyl-AMP cyclohydrolase / phosphoribosyl-ATP pyrophosphohydrolase: TRQ2_1773.
(4) 5-(5-Phospho-D-ribosylaminoformimino)-1-(5-phosphoribosyl)-imidazole-4-carboxamide <=> N-(5'-Phospho-D-1'-ribulosylformimino)-5-amino-1-(5''-phospho-D-ribosyl)-4-imidazolecarboxamide (R04640, EC 5.3.1.16). Catalysed by phosphoribosylformimino-5-aminoimidazole carboxamide ribotide isomerase: TRQ2_1771.
(5) N-(5'-Phospho-D-1'-ribulosylformimino)-5-amino-1-(5''-phospho-D-ribosyl)-4-imidazolecarboxamide => D-erythro-1-(Imidazol-4-yl)glycerol 3-phosphate. N-(5'-Phospho-D-1'-ribulosylformimino)-5-amino-1-(5''-phospho-D-ribosyl)-4-imidazolecarboxamide + L-Glutamine <=> D-erythro-1-(Imidazol-4-yl)glycerol 3-phosphate + 1-(5'-Phosphoribosyl)-5-amino-4-imidazolecarboxamide + L-Glutamate (R04558, EC 4.3.2.10). Catalysed by imidazole glycerol-phosphate synthase subunit HisF: TRQ2_1772; imidazole glycerol-phosphate synthase subunit HisH: TRQ2_1770.
(6) D-erythro-1-(Imidazol-4-yl)glycerol 3-phosphate => 3-(Imidazol-4-yl)-2-oxopropyl phosphate. D-erythro-1-(Imidazol-4-yl)glycerol 3-phosphate <=> 3-(Imidazol-4-yl)-2-oxopropyl phosphate + H2O (R03457, EC 4.2.1.19). Catalysed by imidazoleglycerol-phosphate dehydratase: TRQ2_1769.
(7) 3-(Imidazol-4-yl)-2-oxopropyl phosphate <=> L-Histidinol phosphate. L-Histidinol phosphate + 2-Oxoglutarate <=> 3-(Imidazol-4-yl)-2-oxopropyl phosphate + L-Glutamate (R03243, EC 2.6.1.9). Catalysed by histidinol-phosphate aminotransferase: TRQ2_1768.
(8) L-Histidinol phosphate => L-Histidinol. L-Histidinol phosphate + H2O <=> L-Histidinol + Orthophosphate (R03013, EC 3.1.3.15). Catalysed by histidinol-phosphatase (PHP family): TRQ2_0122.
(9) L-Histidinol => L-Histidinal. L-Histidinol + NAD+ <=> L-Histidinal + NADH + H+ (R03012, EC 1.1.1.23). Catalysed by histidinol dehydrogenase: TRQ2_1767.
(10) L-Histidinal => L-Histidine. L-Histidinal + H2O + NAD+ <=> L-Histidine + NADH + H+ (R01163, EC 1.1.1.23). Catalysed by histidinol dehydrogenase: TRQ2_1767.

Further reactions:
- N-Formimino-L-glutamate <=> L-Glutamate. 5-Formiminotetrahydrofolate + L-Glutamate <=> Tetrahydrofolate + N-Formimino-L-glutamate (R02287, EC 2.1.2.5). Catalysed by glutamate formiminotransferase / 5-formyltetrahydrofolate cyclo-ligase: TRQ2_0084.

Modules complete in this genome:
- Histidine biosynthesis, PRPP => histidine (M00026)
